7-cyano-7-deazaguanine biosynthesis in Nautilia profundicola AmH

Class: Purine metabolism. Proteins placed by automatic annotation (unreviewed entries).

Member: 6-carboxytetrahydropterin synthase (EC 4.1.2.50). Genes: NAMH_0410 (B9L875)
  7,8-dihydroneopterin 3'-triphosphate + H2O = 6-carboxy-5,6,7,8-tetrahydropterin + triphosphate + acetaldehyde + 2 H(+) [RHEA:27966]
Member: 7-carboxy-7-deazaguanine synthase (EC 4.3.99.3). Genes: queE (NAMH_0409, B9L874)
  6-carboxy-5,6,7,8-tetrahydropterin + H(+) = 7-carboxy-7-carbaguanine + NH4(+) [RHEA:27974]
